GDP-alpha-D-mannose biosynthesis in Ophiocordyceps polyrhachis-furcata BCC 54312

Class: Nucleotide-sugar biosynthesis. Proteins placed by automatic annotation (unreviewed entries).

Sub-pathway: alpha-D-mannose 1-phosphate from D-fructose 6-phosphate
Step 1 of 2: mannose-6-phosphate isomerase (EC 5.3.1.8). Genes: L249_1105 (A0A367LDM9)
  D-mannose 6-phosphate = D-fructose 6-phosphate [RHEA:12356]

Sub-pathway: GDP-alpha-D-mannose from alpha-D-mannose 1-phosphate (GTP route)
Step 1 of 1: mannose-1-phosphate guanylyltransferase (EC 2.7.7.13). Genes: L249_2778 (A0A367LN52)
  alpha-D-mannose 1-phosphate + GTP + H(+) = GDP-alpha-D-mannose + diphosphate [RHEA:15229]

Not placed at a step:
Other members. Genes: L249_3569 (A0A367LM35)
